Gut microbiome atlas model msp_1908: genome-scale metabolic model of unclassified Clostridioides (metagenomic species pangenome msp_1908)
An automatically built model of a metagenomic species pangenome from the Human Gut Microbiome Atlas. It has no gene rules.

The model has 942 reactions, 1004 metabolites and 0 genes. Metabolites by compartment: cytosol 880, boundary 123, extracellularC 1.
The model file names no subsystems; reactions are grouped by the subsystem or pathway that their identifiers have in BiGG, VMH, KEGG or MetaCyc, so a group may be only a fragment of its pathway.

Subsystems (reactions, genes):
- Reactions with no subsystem: 234, 0
- Transport: 134, 0
- Exchange and demand reactions: 116, 0
- Purine metabolism: 48, 0
- Pyrimidine metabolism: 38, 0
- Porphyrin and chlorophyll metabolism: 23, 0
- Cysteine and methionine metabolism: 18, 0
- Glycine, serine and threonine metabolism: 15, 0
- Aminoacyl-tRNA biosynthesis: 15, 0
- Alanine, aspartate and glutamate metabolism: 12, 0
- One carbon pool by folate: 12, 0
- Pantothenate and CoA biosynthesis: 11, 0
- Glycolysis / Gluconeogenesis: 11, 0
- Lysine biosynthesis: 11, 0
- Pentose phosphate pathway: 10, 0
- Terpenoid backbone biosynthesis: 10, 0
- Starch and sucrose metabolism: 9, 0
- Nicotinate and nicotinamide metabolism: 9, 0
- Amino sugar and nucleotide sugar metabolism: 8, 0
- Riboflavin metabolism: 8, 0
- Arginine and proline metabolism: 8, 0
- Butanoate metabolism: 8, 0
- Pentose and glucuronate interconversions: 7, 0
- Histidine metabolism: 7, 0
- Peptidoglycan biosynthesis: 7, 0
- Thiamine metabolism: 6, 0
- Ubiquinone and other terpenoid-quinone biosynthesis: 6, 0
- Valine, leucine and isoleucine biosynthesis: 6, 0
- Glyoxylate and dicarboxylate metabolism: 5, 0
- Glutathione metabolism: 5, 0
- Glycerophospholipid metabolism: 5, 0
- Phenylalanine, tyrosine and tryptophan biosynthesis: 5, 0
- Drug metabolism - other enzymes: 5, 0
- Nitrogen metabolism: 4, 0
- Pyruvate metabolism: 4, 0
- D-Glutamine and D-glutamate metabolism: 4, 0
- Tryptophan metabolism: 4, 0
- Glycerolipid metabolism: 4, 0
- Cyanoamino acid metabolism: 4, 0
- Phenylalanine metabolism: 3, 0
- Citrate cycle (TCA cycle): 3, 0
- Methane metabolism: 3, 0
- Tyrosine metabolism: 3, 0
- Nitrotoluene degradation: 3, 0
- Ascorbate and aldarate metabolism: 2, 0
- C5-Branched dibasic acid metabolism: 2, 0
- D-Alanine metabolism: 2, 0
- Propanoate metabolism: 2, 0
- Biotin metabolism: 2, 0
- Inositol phosphate metabolism: 2, 0
- Benzoate degradation: 2, 0
- L-idonate degradation: 2, 0
- Folate biosynthesis: 2, 0
- Taurine and hypotaurine metabolism: 2, 0
- Sphingolipid metabolism: 2, 0
- Selenocompound metabolism: 2, 0
- Phenylpropanoid biosynthesis: 2, 0
- Vitamin B6 metabolism: 2, 0
- Naphthalene degradation: 2, 0
- adenosylcobalamin biosynthesis II (aerobic): 2, 0
- glycine betaine biosynthesis IV (from glycine): 2, 0
- tetrahydropteridine recycling: 2, 0
- Chloroalkane and chloroalkene degradation: 2, 0
- (aminomethyl)phosphonate degradation: 1, 0
- pyruvate fermentation to acetate and lactate I: 1, 0
- Sulfur metabolism: 1, 0
- S-methyl-5-thio-alpha-D-ribose 1-phosphate degradation II: 1, 0
- L-proline biosynthesis II (from arginine): 1, 0
- Fatty acid biosynthesis: 1, 0
- Galactose metabolism: 1, 0
- Carbon fixation in photosynthetic organisms: 1, 0
- Streptomycin biosynthesis: 1, 0
- Synthesis and degradation of ketone bodies: 1, 0
- L-lysine biosynthesis I: 1, 0
- glycocholate metabolism (bacteria): 1, 0
- Lysine degradation: 1, 0
- arachidonate metabolites biosynthesis: 1, 0
- lactose degradation II: 1, 0
- Biosynthesis of ansamycins: 1, 0
- Biosynthesis of vancomycin group antibiotics: 1, 0
- Bisphenol degradation: 1, 0
- Metabolism of xenobiotics by cytochrome P450: 1, 0
- Fatty Acid Degradation: 1, 0
- hydrogen oxidation II (aerobic, NAD): 1, 0
- Fructose and mannose metabolism: 1, 0
- Ether lipid metabolism: 1, 0
- Glycosphingolipid biosynthesis - ganglio series: 1, 0
- hydrogen oxidation III (anaerobic, NADP): 1, 0
- UREA CYCLE: 1, 0
- superpathway of cytosolic glycolysis (plants), pyruvate dehydrogenase and TCA cycle: 1, 0
- superpathway of branched chain amino acid biosynthesis: 1, 0
- superpathway of phospholipid biosynthesis I (bacteria): 1, 0
- Arachidonic acid metabolism: 1, 0
- ketogluconate metabolism: 1, 0
- ATP biosynthesis: 1, 0
- L-leucine degradation I: 1, 0

Biomass reaction Biomass_Bacteria: 54.613 H2O + 59.98 ATP + 0.001787 NAD + 4.5e-05 NADH + 0.000335 NADPH + 0.000112 NADP + 0.000168 CoA + 0.01128 NH3 + 0.000223 FAD + 0.000223 Pyridoxal phosphate + 0.000223 S-Adenosyl-L-methionine + 0.000279 Acetyl-CoA + 0.2557 L-Glutamate + 0.000223 Heme + 0.003008 Mn2+ + 0.5953 Glycine + 0.003008 Zn2+ + 0.4991 L-Alanine + 0.2091 GTP + 0.3334 L-Lysine + 0.2342 L-Aspartate + 0.000223 GSH + 0.00376 Sulfate + 0.2874 L-Arginine + 0.1298 CTP + 0.2557 L-Glutamine + 0.2097 L-Serine + 0.000223 TPP + 0.003008 Cu2+ + 0.1493 L-Methionine + 0.1401 UTP + 0.004512 Ca2+ + 0.05523 L-Tryptophan + 0.18 L-Phenylalanine + 0.134 L-Tyrosine + 3.1e-05 Malonyl-CoA + 9.8e-05 Succinyl-CoA + 0.08899 L-Cysteine + 0.000223 Tetrahydrofolate + 0.004512 Cl- + 0.4378 L-Leucine + 0.02481 dATP + 0.03327 Putrescine + 0.0921 L-Histidine + 0.000223 5-10-Methylenetetrahydrofolate + 0.2148 L-Proline + 0.2342 L-Asparagine + 0.003008 Co2+ + 0.4119 L-Valine + 0.2465 L-Threonine + 0.000223 10-Formyltetrahydrofolate + 0.000223 Chorismate + 0.000223 Riboflavin + 0.02561 dGTP + 0.007519 Mg + 0.006744 Spermidine + 0.2823 L-Isoleucine + 0.000223 5-Methyltetrahydrofolate + 0.02561 dCTP + 0.02481 TTP + 0.000223 Siroheme + 5.5e-05 Bactoprenyl diphosphate + 0.006767 Fe2+ + 0.006767 fe3 + 0.001345 two linked disacharide tripeptide murein units (uncrosslinked, middle of chain) + 0.000605 two disacharide linked murein units, tripeptide crosslinked tetrapeptide (A2pm->D-ala) (middle of chain) + 0.005381 two linked disacharide tetrapeptide murein units (uncrosslinked, middle of chain) + 0.005448 two disacharide linked murein units, tetrapeptide corsslinked tetrapeptide (A2pm->D-ala) (middle of chain) + 0.000673 three disacharide linked murein units (tetrapeptide crosslinked tetrapeptide (A2pm->D-ala) & tetrapeptide corsslinked tetrapeptide (A2pm->D-ala)) (middle of chain) => 59.81 ADP + 58.8062 Phosphate + 0.7498 PPi + 59.81 H+ + Biomass